Pathway: Pinene, camphor and geraniol degradation - Streptococcus dysgalactiae subsp. equisimilis RE378
KEGG pathway sda00907
Organism: Streptococcus dysgalactiae subsp. equisimilis RE378 (Prokaryotes > Bacteria > Bacilli > Streptococcus)
Projected from a reference pathway through KEGG orthologs, so not all of it need apply to this organism.
Class: Metabolism > Metabolism of terpenoids and polyketides

## Reactions
  7-Methyl-3-oxo-6-octenoyl-CoA => 5-Methylhex-4-enoyl-CoA. 7-Methyl-3-oxo-6-octenoyl-CoA + CoA <=> 5-Methylhex-4-enoyl-CoA + Acetyl-CoA (R08091, EC 2.3.1.16). Catalysed by acetyl-CoA acyltransferase: GGS_1464.
  5-Methyl-3-oxo-4-hexenoyl-CoA => 3-Methylcrotonyl-CoA. 5-Methyl-3-oxo-4-hexenoyl-CoA + CoA <=> 3-Methylcrotonyl-CoA + Acetyl-CoA (R08095, EC 2.3.1.16). Catalysed by acetyl-CoA acyltransferase: GGS_1464.
